TRNA-queuosine biosynthesis in Thermodesulfobium acidiphilum

Class: tRNA modification. Proteins placed by automatic annotation (unreviewed entries).

Member: preQ1 synthase (EC 1.7.1.13). Genes: queF (TDSAC_1715, A0A2R4W2K4)
  7-aminomethyl-7-carbaguanine + 2 NADP(+) = 7-cyano-7-carbaguanine + 2 NADPH + 3 H(+) [RHEA:13409]
Member: tRNA-guanosine(34) preQ1 transglycosylase (EC 2.4.2.29). Genes: tgt (TDSAC_0142, A0A2R4VYA5)
  7-aminomethyl-7-carbaguanine + guanosine(34) in tRNA = 7-aminomethyl-7-carbaguanosine(34) in tRNA + guanine [RHEA:24104]
Member: S-adenosylmethionine:tRNA ribosyltransferase-isomerase (EC 2.4.99.17). Genes: queA (TDSAC_0618, A0A2R4VZQ5)
  7-aminomethyl-7-carbaguanosine(34) in tRNA + S-adenosyl-L-methionine = epoxyqueuosine(34) in tRNA + adenine + L-methionine + 2 H(+) [RHEA:32155]
Member: epoxyqueuosine reductase (EC 1.17.99.6). Genes: queH (TDSAC_0616, A0A2R4VZZ2)
  epoxyqueuosine(34) in tRNA + AH2 = queuosine(34) in tRNA + A + H2O [RHEA:32159]
